A KEGG organism pathway
Organism: Contarinia nasturtii (swede midge) (Eukaryotes > Animals > Insects > Diptera)
The steps and any description are KEGG's general ones. This genome's genes are matched to them by orthology.

[Reaction sequence 1]
1. Uracil <=> 5,6-Dihydrouracil. 5,6-Dihydrouracil + NADP+ <=> Uracil + NADPH + H+ (R00978, EC 1.3.1.2). Catalysed by dihydropyrimidine dehydrogenase (NADP+): su(r) (116339648).
2. 5,6-Dihydrouracil <=> 3-Ureidopropionate. 5,6-Dihydrouracil + H2O <=> 3-Ureidopropionate (R02269, EC 3.5.2.2). Catalysed by dihydropyrimidinase: CRMP (116350690).
3. 3-Ureidopropionate => beta-Alanine. 3-Ureidopropionate + H2O <=> beta-Alanine + CO2 + Ammonia (R00905, EC 3.5.1.6). Catalysed by beta-ureidopropionase: 116346970, 116340134.
4. New starting compound: Thymine <=> (R)-5,6-Dihydrothymine. (R)-5,6-Dihydrothymine + NADP+ <=> Thymine + NADPH + H+ (R01415, EC 1.3.1.2). Catalysed by dihydropyrimidine dehydrogenase (NADP+): su(r).
5. (R)-5,6-Dihydrothymine <=> (R)-3-Ureidoisobutyrate. (R)-5,6-Dihydrothymine + H2O <=> (R)-3-Ureidoisobutyrate (R03055, EC 3.5.2.2). Catalysed by dihydropyrimidinase: CRMP.
6. (R)-3-Ureidoisobutyrate => (R)-3-Amino-2-methylpropanoate. (R)-3-Ureidoisobutyrate + H2O <=> (R)-3-Amino-2-methylpropanoate + CO2 + Ammonia (R04666, EC 3.5.1.6). Catalysed by beta-ureidopropionase: 116346970, 116340134.

[Reaction sequence 2]
1. UDP => dUDP. dUDP + Thioredoxin disulfide + H2O <=> Thioredoxin + UDP (R02018, EC 1.17.4.1). Catalysed by ribonucleoside-diphosphate reductase subunit M1: 116346412, 116343628; ribonucleoside-diphosphate reductase subunit M2: RnrS (116344903).
2. dUDP <=> dUTP. ATP + dUDP <=> ADP + dUTP (R02331, EC 2.7.4.6). Catalysed by nucleoside-diphosphate kinase: nmdyn-D7 (116345089), awd (116339233), nmdyn-D6 (116348104), 116348533, 116342548.
3. dUTP => dUMP. dUTP + H2O <=> dUMP + Diphosphate (R02100, EC 3.6.1.23). Catalysed by dUTP diphosphatase: dUTPase (116341068), 116342716.
4. dUMP => dTMP. dUMP + 5,10-Methylenetetrahydrofolate <=> Dihydrofolate + dTMP (R02101, EC 2.1.1.45). Catalysed by thymidylate synthase: 116352285.
5. dTMP => dTDP. ATP + dTMP <=> ADP + dTDP (R02094, EC 2.7.4.9). Catalysed by dTMP kinase: 116345061, 116339830.
6. dTDP <=> dTTP. ATP + dTDP <=> ADP + dTTP (R02093, EC 2.7.4.6). Catalysed by nucleoside-diphosphate kinase: nmdyn-D7, awd, nmdyn-D6, 116348533, 116342548.

[Reaction sequence 3]
1. UMP <=> UDP. ATP + UMP <=> ADP + UDP (R00158, EC 2.7.4.14). Catalysed by UMP-CMP kinase: Dak1 (116347205).
2. UDP <=> UTP. ATP + UDP <=> ADP + UTP (R00156, EC 2.7.4.6). Catalysed by nucleoside-diphosphate kinase: nmdyn-D7, awd, nmdyn-D6, 116348533, 116342548.
3. UTP => CTP. ATP + UTP + Ammonia <=> ADP + Orthophosphate + CTP (R00571, EC 6.3.4.2). Catalysed by CTP synthase: Ctps (116340723). Alternatively: ATP + UTP + L-Glutamine + H2O <=> ADP + Orthophosphate + CTP + L-Glutamate (R00573, EC 6.3.4.2). Catalysed by CTP synthase: Ctps.
4. CTP <=> CDP. ATP + CDP <=> ADP + CTP (R00570, EC 2.7.4.6). Catalysed by nucleoside-diphosphate kinase: nmdyn-D7, awd, nmdyn-D6, 116348533, 116342548.

[Reaction sequence 4]
1. ADP => dADP. dADP + Thioredoxin disulfide + H2O <=> Thioredoxin + ADP (R02017, EC 1.17.4.1). Catalysed by ribonucleoside-diphosphate reductase subunit M1: 116346412, 116343628; ribonucleoside-diphosphate reductase subunit M2: RnrS.
2. dADP => dATP. ATP + dADP <=> ADP + dATP (R01137, EC 2.7.4.6). Catalysed by nucleoside-diphosphate kinase: nmdyn-D7, awd, nmdyn-D6, 116348533, 116342548.
3. New starting compound: GDP => dGDP. dGDP + Thioredoxin disulfide + H2O <=> GDP + Thioredoxin (R02019, EC 1.17.4.1). Catalysed by ribonucleoside-diphosphate reductase subunit M1: 116346412, 116343628; ribonucleoside-diphosphate reductase subunit M2: RnrS.
4. dGDP => dGTP. ATP + dGDP <=> ADP + dGTP (R01857, EC 2.7.4.6). Catalysed by nucleoside-diphosphate kinase: nmdyn-D7, awd, nmdyn-D6, 116348533, 116342548.
5. New starting compound: CDP => dCDP. dCDP + Thioredoxin disulfide + H2O <=> Thioredoxin + CDP (R02024, EC 1.17.4.1). Catalysed by ribonucleoside-diphosphate reductase subunit M1: 116346412, 116343628; ribonucleoside-diphosphate reductase subunit M2: RnrS.
6. dCDP <=> dCTP. ATP + dCDP <=> ADP + dCTP (R02326, EC 2.7.4.6). Catalysed by nucleoside-diphosphate kinase: nmdyn-D7, awd, nmdyn-D6, 116348533, 116342548.
7. New starting compound: UDP => dUDP. Reaction R02018 (116346412, 116343628, RnrS), as in step 1 of reaction sequence 2.
8. dUDP <=> dUTP. Reaction R02331 (nmdyn-D7, awd, nmdyn-D6, 116348533, 116342548), as in step 2 of reaction sequence 2.

[Reaction sequence 5]
1. L-Glutamine => Carbamoyl phosphate. 2 ATP + L-Glutamine + HCO3- + H2O <=> 2 ADP + Orthophosphate + L-Glutamate + Carbamoyl phosphate (R00575, EC 6.3.5.5). Catalysed by carbamoyl-phosphate synthase / aspartate carbamoyltransferase / dihydroorotase: rudimentary (116343758).
2. Carbamoyl phosphate => N-Carbamoyl-L-aspartate. Carbamoyl phosphate + L-Aspartate <=> Orthophosphate + N-Carbamoyl-L-aspartate (R01397, EC 2.1.3.2). Catalysed by carbamoyl-phosphate synthase / aspartate carbamoyltransferase / dihydroorotase: rudimentary.
3. N-Carbamoyl-L-aspartate <=> (S)-Dihydroorotate. (S)-Dihydroorotate + H2O <=> N-Carbamoyl-L-aspartate (R01993, EC 3.5.2.3). Catalysed by carbamoyl-phosphate synthase / aspartate carbamoyltransferase / dihydroorotase: rudimentary.
4. (S)-Dihydroorotate <=> Orotate. (S)-Dihydroorotate + Quinone <=> Orotate + Hydroquinone (R01868, EC 1.3.5.2). Catalysed by dihydroorotate dehydrogenase: Dhod (116350780).
5. Orotate + 5-Phospho-alpha-D-ribose 1-diphosphate <=> Orotidine 5'-phosphate. Orotidine 5'-phosphate + Diphosphate <=> Orotate + 5-Phospho-alpha-D-ribose 1-diphosphate (R01870, EC 2.4.2.10). Catalysed by uridine monophosphate synthetase: r-l (116348869).
6. Orotidine 5'-phosphate => UMP. Orotidine 5'-phosphate <=> UMP + CO2 (R00965, EC 4.1.1.23). Catalysed by uridine monophosphate synthetase: r-l.

[Further reactions]
* UMP => Uridine. UMP + H2O <=> Uridine + Orthophosphate (R00963, EC 3.1.3.5). Catalysed by 5'-nucleotidase: 116340222, Nt5b (116340434); 5'-nucleotidase: 116338288, 116346205, 116346261, 116347090, 116348733, 116350361, 116350368, 116350370, 116343471, 116343596.
* Uridine => UMP. ATP + Uridine <=> ADP + UMP (R00964, EC 2.7.1.48). Catalysed by uridine kinase: Uck (116342554).
* Uracil <=> Pseudouridine 5'-phosphate. Uracil + D-Ribose 5-phosphate <=> Pseudouridine 5'-phosphate + H2O (R01055, EC 4.2.1.70). Catalysed by pseudouridylate synthase / pseudouridine kinase: 116342433.
* Uridine => UMP. UTP + Uridine <=> UDP + UMP (R00967). Catalysed by uridine kinase: Uck.
* Uridine => UMP. GTP + Uridine <=> GDP + UMP (R00968, EC 2.7.1.48). Catalysed by uridine kinase: Uck.
* Uridine => UMP. ITP + Uridine <=> IDP + UMP (R00970). Catalysed by uridine kinase: Uck.
* Uridine <=> Uracil. Uridine + Orthophosphate <=> Uracil + alpha-D-Ribose 1-phosphate (R01876, EC 2.4.2.3). Catalysed by uridine phosphorylase: 116346879, 116347376.
* Uridine => UMP. dGTP + Uridine <=> dGDP + UMP (R01880). Catalysed by uridine kinase: Uck.
* Uridine => UMP. dTTP + Uridine <=> dTDP + UMP (R02097). Catalysed by uridine kinase: Uck.
* Uridine => UMP. dCTP + Uridine <=> dCDP + UMP (R02327). Catalysed by uridine kinase: Uck.
* Uridine => UMP. dUTP + Uridine <=> dUDP + UMP (R02332). Catalysed by uridine kinase: Uck.
* UDP => UMP. UDP + H2O <=> UMP + Orthophosphate (R00155, EC 3.6.1.6). Catalysed by ectonucleoside triphosphate diphosphohydrolase 5/6: 116336607, 116336611, 116352510, NTPase (116337150), 116345895, 116346146, 116340399, 116348817; soluble calcium-activated nucleotidase 1: 116342853.
* dUMP => dUDP. ATP + dUMP <=> ADP + dUDP (R02098, EC 2.7.4.9). Catalysed by dTMP kinase: 116345061, 116339830.
* dUMP => Deoxyuridine. dUMP + H2O <=> Deoxyuridine + Orthophosphate (R02102, EC 3.1.3.5, 3.1.3.89). Catalysed by 5'-nucleotidase: 116340222, Nt5b; 5'-deoxynucleotidase: 116340670; 5'-nucleotidase: 116338288, 116346205, 116346261, 116347090, 116348733, 116350361, 116350368, 116350370, 116343471, 116343596.
* Deoxyuridine => dUMP. ATP + Deoxyuridine <=> ADP + dUMP (R02099, EC 2.7.1.145). Catalysed by deoxynucleoside kinase: 116347604, 116350021, 116351806.
* Deoxyuridine <=> Uracil. Deoxyuridine + Orthophosphate <=> Uracil + 2-Deoxy-D-ribose 1-phosphate (R02484, EC 2.4.2.3). Catalysed by uridine phosphorylase: 116346879, 116347376.
* dTMP => Thymidine. dTMP + H2O <=> Thymidine + Orthophosphate (R01569, EC 3.1.3.5, 3.1.3.89). Catalysed by 5'-nucleotidase: 116340222, Nt5b; 5'-deoxynucleotidase: 116340670; 5'-nucleotidase: 116338288, 116346205, 116346261, 116347090, 116348733, 116350361, 116350368, 116350370, 116343471, 116343596.
* Thymidine => dTMP. ATP + Thymidine <=> ADP + dTMP (R01567, EC 2.7.1.145). Catalysed by deoxynucleoside kinase: 116347604, 116350021, 116351806.
* Cytidine => CMP. ATP + Cytidine <=> ADP + CMP (R00513, EC 2.7.1.48). Catalysed by uridine kinase: Uck.
* CMP => Cytidine. CMP + H2O <=> Cytidine + Orthophosphate (R00511, EC 3.1.3.5, 3.1.3.91). Catalysed by 5'-nucleotidase: 116340222, Nt5b; 5'-nucleotidase: 116338288, 116346205, 116346261, 116347090, 116348733, 116350361, 116350368, 116350370, 116343471, 116343596; 7-methylguanosine nucleotidase: cN-IIIB (116352449).
* Cytidine => CMP. UTP + Cytidine <=> UDP + CMP (R00516). Catalysed by uridine kinase: Uck.
* CMP <=> CDP. ATP + CMP <=> ADP + CDP (R00512, EC 2.7.4.14). Catalysed by UMP-CMP kinase: Dak1.
* dCMP => dUMP. dCMP + H2O <=> dUMP + Ammonia (R01663, EC 3.5.4.12). Catalysed by dCMP deaminase: 116340366.
* dCMP => Deoxycytidine. dCMP + H2O <=> Deoxycytidine + Orthophosphate (R01664, EC 3.1.3.5, 3.1.3.89). Catalysed by 5'-nucleotidase: 116340222, Nt5b; 5'-deoxynucleotidase: 116340670; 5'-nucleotidase: 116338288, 116346205, 116346261, 116347090, 116348733, 116350361, 116350368, 116350370, 116343471, 116343596.
* Deoxycytidine => dCMP. ATP + Deoxycytidine <=> ADP + dCMP (R01666, EC 2.7.1.145). Catalysed by deoxynucleoside kinase: 116347604, 116350021, 116351806.
* dCMP <=> dCDP. ATP + dCMP <=> ADP + dCDP (R01665, EC 2.7.4.14). Catalysed by UMP-CMP kinase: Dak1.
* 2'-Deoxy-5-hydroxymethylcytidine-5'-diphosphate => 2'-Deoxy-5-hydroxymethylcytidine-5'-triphosphate. 2'-Deoxy-5-hydroxymethylcytidine-5'-diphosphate + ATP <=> 2'-Deoxy-5-hydroxymethylcytidine-5'-triphosphate + ADP (R00139, EC 2.7.4.6). Catalysed by nucleoside-diphosphate kinase: nmdyn-D7, awd, nmdyn-D6, 116348533, 116342548.
* Deoxycytidine => Deoxyuridine. Deoxycytidine + H2O <=> Deoxyuridine + Ammonia (R02485, EC 3.5.4.5). Catalysed by cytidine deaminase: 116338131, 116342159.
* Cytidine => CMP. GTP + Cytidine <=> GDP + CMP (R00517, EC 2.7.1.48). Catalysed by uridine kinase: Uck.
* Cytidine => CMP. dATP + Cytidine <=> dADP + CMP (R01548). Catalysed by uridine kinase: Uck.
* Cytidine => Uridine. Cytidine + H2O <=> Uridine + Ammonia (R01878, EC 3.5.4.5). Catalysed by cytidine deaminase: 116338131, 116342159.
* Cytidine => CMP. dGTP + Cytidine <=> dGDP + CMP (R02091). Catalysed by uridine kinase: Uck.
* Cytidine => CMP. dCTP + Cytidine <=> dCDP + CMP (R02371). Catalysed by uridine kinase: Uck.
* Cytidine => CMP. dUTP + Cytidine <=> dUDP + CMP (R02372). Catalysed by uridine kinase: Uck.
* P1,P4-Bis(5'-uridyl) tetraphosphate => UTP. P1,P4-Bis(5'-uridyl) tetraphosphate + H2O <=> UTP + UMP (R00969, EC 3.6.1.17). Catalysed by bis(5'-nucleosidyl)-tetraphosphatase: 116341551, Apf (116341593), 116351956.
* Pseudouridine => Pseudouridine 5'-phosphate. ATP + Pseudouridine <=> ADP + Pseudouridine 5'-phosphate (R03315, EC 2.7.1.83). Catalysed by pseudouridylate synthase / pseudouridine kinase: 116342433.

[Compounds on the reference map, across all species]
UDP; DNA; RNA; CMP; CTP; L-Glutamine; UTP; Urea; beta-Alanine; UMP; Uracil; CDP; 5-Phospho-alpha-D-ribose 1-diphosphate; Carbamoyl phosphate; Thymine; Thymidine; 3-Oxopropanoate; dCMP; Orotate; Uridine; (S)-Dihydroorotate; dTDP; dTMP; dUMP; Cytosine; Malonate; 5,6-Dihydrouracil; N-Carbamoyl-L-aspartate; dCTP; dTTP; dUTP; Cytidine; Deoxyuridine; 2-Deoxy-D-ribose 1-phosphate; dCDP; Barbiturate; Deoxycytidine; 3',5'-Cyclic CMP; 3-Hydroxypropanoate; Orotidine 5'-phosphate; Pseudouridine 5'-phosphate; (R)-3-Amino-2-methylpropanoate; dUDP; 3'-UMP; Carbamate; Pseudouridine; Methylmalonate; 2',3'-Cyclic CMP; 2',3'-Cyclic UMP; 5-Methylcytosine; 3-Ureidopropionate; 5-Hydroxymethyldeoxycytidylate; 5-Methylbarbiturate; 3'-CMP; P1,P4-Bis(5'-uridyl) tetraphosphate; 2'-Deoxy-5-hydroxymethylcytidine-5'-diphosphate; 2'-Deoxy-5-hydroxymethylcytidine-5'-triphosphate; 3-Oxo-3-ureidopropanoate; (Z)-3-Ureidoacrylate peracid; (Z)-3-Peroxyaminoacrylate; Aminoacrylate; Ureidoacrylate; 3-Oxo-3-ureidoisobutyrate; (R)-5,6-Dihydrothymine; (R)-3-Ureidoisobutyrate; 3',5'-Cyclic UMP

The pathway described above: Pyrimidine metabolism - Contarinia nasturtii (swede midge)
KEGG pathway cns00240
Class: Metabolism > Nucleotide metabolism

[Modules complete in this genome]
* Pyrimidine degradation, uracil => beta-alanine, thymine => 3-aminoisobutanoate (M00046)
* Pyrimidine ribonucleotide biosynthesis, UMP => UDP/UTP,CDP/CTP (M00052)
* Deoxyribonucleotide biosynthesis, ADP/GDP/CDP/UDP => dATP/dGTP/dCTP/dUTP (M00053)
* Pyrimidine deoxyribonucleotide biosynthesis, UDP => dTTP (M00938)

[Related pathways]
* Pentose phosphate pathway; Arginine biosynthesis; Alanine, aspartate and glutamate metabolism; Valine, leucine and isoleucine degradation; beta-Alanine metabolism
